A KEGG organism pathway
Organism: Enterobacter cancerogenus (Prokaryotes > Bacteria > Enterobacteria > Enterobacter)
The steps and any description are KEGG's general ones. This genome's genes are matched to them by orthology.

## Reaction sequence 1
Step 1: UDP-N-acetyl-alpha-D-glucosamine => UDP-2-acetamido-2,6-dideoxy-beta-L-arabino-hexos-4-ulose. UDP-N-acetyl-alpha-D-glucosamine <=> UDP-2-acetamido-2,6-dideoxy-beta-L-arabino-hexos-4-ulose + H2O (R09697, EC 4.2.1.115). Catalysed by UDP-N-acetylglucosamine 4,6-dehydratase: fnlA (CWI88_07910); UDP-N-acetylglucosamine 4,6-dehydratase: CWI88_07845.
Step 2: UDP-2-acetamido-2,6-dideoxy-beta-L-arabino-hexos-4-ulose => UDP-4-amino-4,6-dideoxy-N-acetyl-beta-L-idosamine. UDP-2-acetamido-2,6-dideoxy-beta-L-arabino-hexos-4-ulose + L-Glutamate <=> UDP-4-amino-4,6-dideoxy-N-acetyl-beta-L-idosamine + 2-Oxoglutarate (R12606, EC 2.6.1.-). Catalysed by UDP-4-amino-4,6-dideoxy-N-acetyl-beta-L-idosamine transaminase / UDP-N-acetylbacillosamine transaminase: CWI88_07850.
Step 3: UDP-4-amino-4,6-dideoxy-N-acetyl-beta-L-idosamine => UDP-2,4-diacetamido-2,4,6-trideoxy-beta-L-idose. UDP-4-amino-4,6-dideoxy-N-acetyl-beta-L-idosamine + Acetyl-CoA <=> UDP-2,4-diacetamido-2,4,6-trideoxy-beta-L-idose + CoA (R12561, EC 2.3.1.-). Catalysed by UDP-4-amino-4,6-dideoxy-N-acetyl-beta-L-idosamine acetyltransferase: CWI88_07865.
Step 4: UDP-2,4-diacetamido-2,4,6-trideoxy-beta-L-idose <=> UDP-2,4-diacetamido-2,4,6-trideoxy-beta-L-gulose (R12563, EC 5.1.3.-). Catalysed by UDP-2,4-diacetamido-2,4,6-trideoxy-beta-L-idose 2-epimerase: neuC (CWI88_07855).
Step 5: UDP-2,4-diacetamido-2,4,6-trideoxy-beta-L-gulose => 2,4-Diacetamido-2,4,6-trideoxy-beta-L-gulose. UDP-2,4-diacetamido-2,4,6-trideoxy-beta-L-gulose + H2O <=> 2,4-Diacetamido-2,4,6-trideoxy-beta-L-gulose + UDP (R12564, EC 3.6.1.-). Catalysed by UDP-2,4-diacetamido-2,4,6-trideoxy-beta-L-gulopyranose hydrolase / UDP-2-acetamido-4-(D-alanylamino)-2,4,6-trideoxy-alpha-D-mannopyranose hydrolase: CWI88_07870.
Step 6: 2,4-Diacetamido-2,4,6-trideoxy-beta-L-gulose => 5,7-Diacetamido-3,5,7,9-tetradeoxy-L-glycero-D-galacto-non-2-ulosonic acid. 2,4-Diacetamido-2,4,6-trideoxy-beta-L-gulose + Phosphoenolpyruvate + H2O <=> 5,7-Diacetamido-3,5,7,9-tetradeoxy-L-glycero-D-galacto-non-2-ulosonic acid + Orthophosphate (R12565, EC 2.5.1.-). Catalysed by 2,4-diacetamido-2,4,6-trideoxy-beta-L-gulose transferase: neuB (CWI88_07860).
Step 7: 5,7-Diacetamido-3,5,7,9-tetradeoxy-L-glycero-D-galacto-non-2-ulosonic acid => CMP-5,7-diacetamido-3,5,7,9-tetradeoxy-L-glycero-D-galacto-non-2-ulosonic acid. CTP + 5,7-Diacetamido-3,5,7,9-tetradeoxy-L-glycero-D-galacto-non-2-ulosonic acid <=> CMP-5,7-diacetamido-3,5,7,9-tetradeoxy-L-glycero-D-galacto-non-2-ulosonic acid + Diphosphate (R12568, EC 2.7.7.-). Catalysed by N,N'-diacetyl-8-epilegionaminate cytidylyltransferase: CWI88_07880.

## Reaction sequence 2
Step 1: UDP-glucose => UDP-glucuronate. UDP-glucose + H2O + 2 NAD+ <=> UDP-glucuronate + 2 NADH + 2 H+ (R00286, EC 1.1.1.22). Catalysed by UDPglucose 6-dehydrogenase: CWI88_07950.
Step 2: UDP-glucuronate => UDP-L-Ara4O. UDP-glucuronate + NAD+ <=> UDP-L-Ara4O + CO2 + NADH + H+ (R07658, EC 1.1.1.305). Catalysed by UDP-4-amino-4-deoxy-L-arabinose formyltransferase / UDP-glucuronic acid dehydrogenase (UDP-4-keto-hexauronic acid decarboxylating): CWI88_21375.
Step 3: UDP-L-Ara4O => UDP-L-Ara4N. UDP-L-Ara4O + L-Glutamate <=> UDP-L-Ara4N + 2-Oxoglutarate (R07659, EC 2.6.1.87). Catalysed by UDP-4-amino-4-deoxy-L-arabinose-oxoglutarate aminotransferase: CWI88_21385.
Step 4: UDP-L-Ara4N => UDP-L-Ara4FN. 10-Formyltetrahydrofolate + UDP-L-Ara4N <=> Tetrahydrofolate + UDP-L-Ara4FN (R07660, EC 2.1.2.13). Catalysed by UDP-4-amino-4-deoxy-L-arabinose formyltransferase / UDP-glucuronic acid dehydrogenase (UDP-4-keto-hexauronic acid decarboxylating): CWI88_21375.
Step 5: UDP-L-Ara4FN => Undecaprenyl phosphate alpha-L-Ara4FN. UDP-L-Ara4FN + di-trans,poly-cis-Undecaprenyl phosphate <=> Undecaprenyl phosphate alpha-L-Ara4FN + UDP (R07661, EC 2.4.2.53). Catalysed by undecaprenyl-phosphate 4-deoxy-4-formamido-L-arabinose transferase: CWI88_21380.
Step 6: Undecaprenyl phosphate alpha-L-Ara4FN => Undecaprenyl phosphate alpha-L-Ara4N. Undecaprenyl phosphate alpha-L-Ara4FN + H2O <=> Undecaprenyl phosphate alpha-L-Ara4N + Formate (R07662, EC 3.5.1.-). Catalysed by undecaprenyl phosphate-alpha-L-ara4FN deformylase: CWI88_21370.

## Reaction sequence 3
Step 1: Sedoheptulose 7-phosphate <=> D-glycero-beta-D-manno-Heptose 7-phosphate (R05645, EC 5.3.1.28). Catalysed by D-sedoheptulose 7-phosphate isomerase: gmhA (CWI88_17795).
Step 2: D-glycero-beta-D-manno-Heptose 7-phosphate => D-glycero-beta-D-manno-Heptose 1,7-bisphosphate. ATP + D-glycero-beta-D-manno-Heptose 7-phosphate <=> ADP + D-glycero-beta-D-manno-Heptose 1,7-bisphosphate (R05646, EC 2.7.1.167). Catalysed by D-beta-D-heptose 7-phosphate kinase / D-beta-D-heptose 1-phosphate adenosyltransferase: CWI88_03170.
Step 3: D-glycero-beta-D-manno-Heptose 1,7-bisphosphate => D-glycero-beta-D-manno-Heptose 1-phosphate. D-glycero-beta-D-manno-Heptose 1,7-bisphosphate + H2O <=> D-glycero-beta-D-manno-Heptose 1-phosphate + Orthophosphate (R05647, EC 3.1.3.82). Catalysed by D-glycero-D-manno-heptose 1,7-bisphosphate phosphatase: CWI88_17930.
Step 4: D-glycero-beta-D-manno-Heptose 1-phosphate => ADP-D-glycero-beta-D-manno-heptose. ATP + D-glycero-beta-D-manno-Heptose 1-phosphate <=> Diphosphate + ADP-D-glycero-beta-D-manno-heptose (R05644, EC 2.7.7.70). Catalysed by D-beta-D-heptose 7-phosphate kinase / D-beta-D-heptose 1-phosphate adenosyltransferase: CWI88_03170.
Step 5: ADP-D-glycero-beta-D-manno-heptose <=> ADP-L-glycero-beta-D-manno-heptose (R05176, EC 5.1.3.20). Catalysed by ADP-L-glycero-D-manno-heptose 6-epimerase: CWI88_00710.

## Reaction sequence 4
Step 1: D-Ribulose 5-phosphate <=> D-Arabinose 5-phosphate. D-Arabinose 5-phosphate <=> D-Ribulose 5-phosphate (R01530, EC 5.3.1.13). Catalysed by arabinose-5-phosphate isomerase: CWI88_02450.
Step 2: D-Arabinose 5-phosphate => 3-Deoxy-D-manno-octulosonate 8-phosphate. 3-Deoxy-D-manno-octulosonate 8-phosphate + Orthophosphate <=> Phosphoenolpyruvate + D-Arabinose 5-phosphate + H2O (R03254, EC 2.5.1.55). Catalysed by 2-dehydro-3-deoxyphosphooctonate aldolase (KDO 8-P synthase): CWI88_09595.
Step 3: 3-Deoxy-D-manno-octulosonate 8-phosphate => 3-Deoxy-D-manno-octulosonate. 3-Deoxy-D-manno-octulosonate 8-phosphate + H2O <=> 3-Deoxy-D-manno-octulosonate + Orthophosphate (R03350, EC 3.1.3.45). Catalysed by 3-deoxy-D-manno-octulosonate 8-phosphate phosphatase (KDO 8-P phosphatase): CWI88_02445.
Step 4: 3-Deoxy-D-manno-octulosonate => CMP-3-deoxy-D-manno-octulosonate. CTP + 3-Deoxy-D-manno-octulosonate <=> Diphosphate + CMP-3-deoxy-D-manno-octulosonate (R03351, EC 2.7.7.38). Catalysed by 3-deoxy-manno-octulosonate cytidylyltransferase (CMP-KDO synthetase): CWI88_14625.

## Reaction sequence 5
Step 1: UDP-N-acetyl-alpha-D-glucosamine => UDP-2-acetamido-2,6-dideoxy-beta-L-arabino-hexos-4-ulose. Reaction R09697 (fnlA, CWI88_07845), as in step 1 of reaction sequence 1.
Step 2: UDP-2-acetamido-2,6-dideoxy-beta-L-arabino-hexos-4-ulose <=> UDP-2-acetamido-2,6-dideoxy-beta-L-lyxo-4-hexulose (R12553, EC 1.1.1.367). Catalysed by UDP-2-acetamido-2,6-beta-L-arabino-hexul-4-ose reductase: CWI88_07915.
Step 3: UDP-2-acetamido-2,6-dideoxy-beta-L-lyxo-4-hexulose => UDP-2-acetamido-2,6-dideoxy-beta-L-talose. UDP-2-acetamido-2,6-dideoxy-beta-L-lyxo-4-hexulose + NADPH + H+ <=> UDP-2-acetamido-2,6-dideoxy-beta-L-talose + NADP+ (R12552, EC 1.1.1.367). Catalysed by UDP-2-acetamido-2,6-beta-L-arabino-hexul-4-ose reductase: CWI88_07915.
Step 4: UDP-2-acetamido-2,6-dideoxy-beta-L-talose <=> UDP-N-acetyl-beta-L-fucosamine (R10676, EC 5.1.3.28). Catalysed by UDP-N-acetyl-L-fucosamine synthase: CWI88_07920.

## Reaction sequence 6
Step 1: D-Glucose 1-phosphate => dTDP-glucose. dTTP + D-Glucose 1-phosphate <=> Diphosphate + dTDP-glucose (R02328, EC 2.7.7.24). Catalysed by glucose-1-phosphate thymidylyltransferase: CWI88_07945.
Step 2: dTDP-glucose => dTDP-4-oxo-6-deoxy-D-glucose. dTDP-glucose <=> dTDP-4-oxo-6-deoxy-D-glucose + H2O (R06513, EC 4.2.1.46). Catalysed by dTDP-glucose 4,6-dehydratase: rfbB (CWI88_07940).
Step 3: dTDP-4-oxo-6-deoxy-D-glucose => dTDP-4-amino-4,6-dideoxy-D-galactose. dTDP-4-amino-4,6-dideoxy-D-galactose + 2-Oxoglutarate <=> dTDP-4-oxo-6-deoxy-D-glucose + L-Glutamate (R04438, EC 2.6.1.59). Catalysed by dTDP-4-amino-4,6-dideoxygalactose transaminase: CWI88_21945.
Step 4: dTDP-4-amino-4,6-dideoxy-D-galactose => dTDP-4-acetamido-4,6-dideoxy-alpha-D-galactose. Acetyl-CoA + dTDP-4-amino-4,6-dideoxy-D-galactose <=> CoA + dTDP-4-acetamido-4,6-dideoxy-alpha-D-galactose (R10142, EC 2.3.1.210). Catalysed by dTDP-4-amino-4,6-dideoxy-D-galactose acyltransferase: CWI88_21950.

## Reaction sequence 7
Step 1: GDP-mannose => GDP-4-dehydro-6-deoxy-D-mannose. GDP-mannose <=> GDP-4-dehydro-6-deoxy-D-mannose + H2O (R00888, EC 4.2.1.47). Catalysed by GDPmannose 4,6-dehydratase: gmd (CWI88_07785).
Step 2: GDP-4-dehydro-6-deoxy-D-mannose => GDP-L-fucose. GDP-L-fucose + NADP+ <=> GDP-4-dehydro-6-deoxy-D-mannose + NADPH + H+ (R05692, EC 1.1.1.271). Catalysed by GDP-L-fucose synthase: CWI88_07790.

## Reaction sequence 8
Step 1: UDP-N-acetyl-alpha-D-glucosamine <=> UDP-N-acetyl-D-mannosamine (R00420, EC 5.1.3.14). Catalysed by UDP-N-acetylglucosamine 2-epimerase (non-hydrolysing): CWI88_21960.
Step 2: UDP-N-acetyl-D-mannosamine => UDP-N-acetyl-D-mannosaminouronate. UDP-N-acetyl-D-mannosamine + 2 NAD+ + H2O <=> UDP-N-acetyl-D-mannosaminouronate + 2 NADH + 2 H+ (R03317, EC 1.1.1.336). Catalysed by UDP-N-acetyl-D-mannosaminuronic acid dehydrogenase: CWI88_21955.

## Reaction sequence 9 (genes listed for only part of it)
Step 1: Sedoheptulose 7-phosphate <=> D-glycero-alpha-D-manno-Heptose 7-phosphate (R09769, EC 5.3.1.28). Catalysed by D-sedoheptulose 7-phosphate isomerase: gmhA.
Step 2: D-glycero-alpha-D-manno-Heptose 7-phosphate => D-glycero-alpha-D-manno-Heptose 1,7-bisphosphate. Reaction R09770. No gene is listed for this step.
Step 3: D-glycero-alpha-D-manno-Heptose 1,7-bisphosphate => D-glycero-alpha-D-manno-Heptose 1-phosphate. D-glycero-alpha-D-manno-Heptose 1,7-bisphosphate + H2O <=> D-glycero-alpha-D-manno-Heptose 1-phosphate + Orthophosphate (R09771, EC 3.1.3.83). Catalysed by D-glycero-D-manno-heptose 1,7-bisphosphate phosphatase: CWI88_17930.
Step 4: D-glycero-alpha-D-manno-Heptose 1-phosphate => GDP-D-glycero-alpha-D-manno-heptose. Reaction R09772. No gene is listed for this step.

## Further reactions
  UDP-N-acetyl-alpha-D-glucosamine => UDP-2-acetamido-4-dehydro-2,6-dideoxyglucose. UDP-N-acetyl-alpha-D-glucosamine <=> UDP-2-acetamido-4-dehydro-2,6-dideoxyglucose + H2O (R10266, EC 4.2.1.135). Catalysed by UDP-N-acetylglucosamine 4,6-dehydratase: CWI88_07845.
  UDP-2-acetamido-4-dehydro-2,6-dideoxyglucose => UDP-2-acetamido-4-amino-2,4,6-trideoxy-alpha-D-glucose. UDP-2-acetamido-4-amino-2,4,6-trideoxy-alpha-D-glucose + 2-Oxoglutarate <=> UDP-2-acetamido-4-dehydro-2,6-dideoxyglucose + L-Glutamate (R04529, EC 2.6.1.34). Catalysed by UDP-4-amino-4,6-dideoxy-N-acetyl-beta-L-idosamine transaminase / UDP-N-acetylbacillosamine transaminase: CWI88_07850.
  UDP-2-acetamido-4-(D-alanylamino)-2,4,6-trideoxy-alpha-D-mannopyranose => 2-Acetamido-4-(D-alanylamino)-2,4,6-trideoxy-D-mannopyranose. UDP-2-acetamido-4-(D-alanylamino)-2,4,6-trideoxy-alpha-D-mannopyranose + H2O <=> 2-Acetamido-4-(D-alanylamino)-2,4,6-trideoxy-D-mannopyranose + UDP (R12559, EC 3.6.1.-). Catalysed by UDP-2,4-diacetamido-2,4,6-trideoxy-beta-L-gulopyranose hydrolase / UDP-2-acetamido-4-(D-alanylamino)-2,4,6-trideoxy-alpha-D-mannopyranose hydrolase: CWI88_07870.
  N-Acetyl-D-mannosamine => N-Acetyl-D-mannosamine 6-phosphate. ATP + N-Acetyl-D-mannosamine <=> ADP + N-Acetyl-D-mannosamine 6-phosphate (R02705, EC 2.7.1.60). Catalysed by N-acylmannosamine kinase: CWI88_02315.
  D-Mannose 1-phosphate <=> GDP-mannose. GTP + D-Mannose 1-phosphate <=> Diphosphate + GDP-mannose (R00885, EC 2.7.7.13). Catalysed by mannose-1-phosphate guanylyltransferase: CWI88_07805.
  N-Acetylneuraminate => N-Acetyl-D-mannosamine. N-Acetylneuraminate <=> N-Acetyl-D-mannosamine + Pyruvate (R01811, EC 4.1.3.3). Catalysed by N-acetylneuraminate lyase: nanA (CWI88_02300).
  D-Glucose 1-phosphate <=> UDP-glucose. UTP + D-Glucose 1-phosphate <=> Diphosphate + UDP-glucose (R00289, EC 2.7.7.9). Catalysed by UTP--glucose-1-phosphate uridylyltransferase: CWI88_07840, galU (CWI88_09745).
  N-Acetyl-alpha-D-glucosamine 1-phosphate => UDP-N-acetyl-alpha-D-glucosamine. UTP + N-Acetyl-alpha-D-glucosamine 1-phosphate <=> Diphosphate + UDP-N-acetyl-alpha-D-glucosamine (R00416, EC 2.7.7.23). Catalysed by bifunctional UDP-N-acetylglucosamine pyrophosphorylase / glucosamine-1-phosphate N-acetyltransferase: glmU (CWI88_22770).

Name of this pathway: O-Antigen nucleotide sugar biosynthesis - Enterobacter cancerogenus
KEGG pathway ecan00541
Class: Metabolism > Glycan biosynthesis and metabolism

## Modules complete in this genome
  CMP-KDO biosynthesis, ribulose-5P => CMP-KDO (M00063)
  ADP-LDmanHep biosynthesis, sedoheptulose-7P => ADP-LDmanHep (M00064)
  Und-P-alpha-L-Ara4N biosynthesis, UDP-Glc => UDP-L-Ara4FN => Und-P-alpha-L-Ara4N (M00761)
  UDP-L-FucNAc biosynthesis, UDP-GlcNAc => UDP-L-FucNAc (M00923)
  GDP-L-Fuc biosynthesis, GDP-Man => GDP-L-Fuc (M01016)
  UDP-ManNAcA biosynthesis, UDP-GlcNAc => UDP-ManNAcA (M01014)
  CMP-8eLeg5Ac7Ac biosynthesis, UDP-GlcNAc => CMP-8eLeg5Ac7Ac (M01008)
  dTDP-D-Fuc4NAc biosynthesis, Glc-1P => dTDP-D-Fuc4NAc (M01025)
